Glycine, serine, alanine, and threonine metabolism in Sporomusa malonica DSM 5090
Subsystem of EMBL GEMs Sporomusa malonica DSM 5090, a genome-scale metabolic model of Sporomusa malonica DSM 5090. It holds 3 reactions and 3 genes.
The model file names no subsystems; reactions are grouped by the subsystem or pathway that their identifiers have in BiGG, VMH, KEGG or MetaCyc, so a group may be only a fragment of its pathway.

- L-Homoserine + NAD+ <=> L-Aspartate 4-semialdehyde + H+ + NADH in the cytosol. HSDx (EC 1.1.1.3), encoded by WP_084575083.1.
- L-Allo-threonine => Acetaldehyde + Glycine in the cytosol. L-allo-Threonine Aldolase (EC 4.1.2.5), encoded by WP_084575855.1.
- L-Threonine => Acetaldehyde + Glycine in the cytosol. Threonine aldolase (EC 4.1.2.5), encoded by WP_084574717.1 or WP_084575855.1.